Organism: Gordonia sputi NBRC 100414. Proteins placed by automatic annotation (unreviewed entries).

Sub-pathway: cob(II)yrinate a,c-diamide from precorrin-2 (aerobic route)
Step 9 of 10: hydrogenobyrinic acid a,c-diamide synthase (glutamine-hydrolyzing) (EC 6.3.5.9). Genes: cobB (GOSPT_051_00080, H5TZ48)
  hydrogenobyrinate + 2 L-glutamine + 2 ATP + 2 H2O = hydrogenobyrinate a,c-diamide + 2 L-glutamate + 2 ADP + 2 phosphate + 2 H(+) [RHEA:12544]

Sub-pathway: adenosylcobalamin from cob(II)yrinate a,c-diamide
Step 2 of 7: corrinoid adenosyltransferase (EC 2.5.1.17). Genes: GOSPT_059_00140 (H5U094)
  2 cob(II)alamin + reduced [electron-transfer flavoprotein] + 2 ATP = 2 adenosylcob(III)alamin + 2 triphosphate + oxidized [electron-transfer flavoprotein] + 3 H(+) [RHEA:28671]
  2 cob(II)yrinate a,c diamide + reduced [electron-transfer flavoprotein] + 2 ATP = 2 adenosylcob(III)yrinate a,c-diamide + 2 triphosphate + oxidized [electron-transfer flavoprotein] + 3 H(+) [RHEA:11528]
Step 5 of 7: adenosylcobinamide-phosphate guanylyltransferase (EC 2.7.7.62); adenosylcobinamide kinase (EC 2.7.1.156). Genes: cobP (GOSPT_132_00050, H5U6Z2)
  adenosylcob(III)inamide phosphate + GTP + H(+) = adenosylcob(III)inamide-GDP + diphosphate [RHEA:22712]
  adenosylcob(III)inamide + GTP = adenosylcob(III)inamide phosphate + GDP + H(+) [RHEA:15765]
  adenosylcob(III)inamide + ATP = adenosylcob(III)inamide phosphate + ADP + H(+) [RHEA:15769]
Step 7 of 7: adenosylcobinamide-GDP ribazoletransferase (EC 2.7.8.26). Genes: cobS (GOSPT_132_00070, H5U6Z4)
  alpha-ribazole + adenosylcob(III)inamide-GDP = adenosylcob(III)alamin + GMP + H(+) [RHEA:16049]
  alpha-ribazole 5'-phosphate + adenosylcob(III)inamide-GDP = adenosylcob(III)alamin 5'-phosphate + GMP + H(+) [RHEA:23560]

Not placed at a step:
Other members. Genes: cobL (GOSPT_022_01950, H5TWJ1), cobM (GOSPT_022_01960, H5TWJ2), cobK (GOSPT_022_01970, H5TWJ3), cobIJ (GOSPT_022_01980, H5TWJ4), cobH (GOSPT_022_01990, H5TWJ5), cobQ (GOSPT_051_00160, H5TZ56), cobD (GOSPT_072_00230, H5U1G2)

Pathway: adenosylcobalamin biosynthesis (cofactor biosynthesis) in Gordonia sputi NBRC 100414.
